# O-Antigen nucleotide sugar biosynthesis - Thalassospira indica
KEGG pathway tii00541
Organism: Thalassospira indica (Prokaryotes > Bacteria > Alphaproteobacteria > Thalassospira)
Genes are placed on KEGG's reference pathway by orthology. The organism may not use every step.
Only part of this genome's gene assignments is listed here.
Class: Metabolism > Glycan biosynthesis and metabolism

ADP-LDmanHep biosynthesis, sedoheptulose-7P => ADP-LDmanHep (module M00064, complete in this genome):
(1) Sedoheptulose 7-phosphate <=> D-glycero-beta-D-manno-Heptose 7-phosphate (R05645, EC 5.3.1.28). Catalysed by D-sedoheptulose 7-phosphate isomerase: DY252_00890.
(2) D-glycero-beta-D-manno-Heptose 7-phosphate => D-glycero-beta-D-manno-Heptose 1,7-bisphosphate. ATP + D-glycero-beta-D-manno-Heptose 7-phosphate <=> ADP + D-glycero-beta-D-manno-Heptose 1,7-bisphosphate (R05646, EC 2.7.1.167). Catalysed by D-beta-D-heptose 7-phosphate kinase / D-beta-D-heptose 1-phosphate adenosyltransferase: rfaE1 (DY252_00895).
(3) D-glycero-beta-D-manno-Heptose 1,7-bisphosphate => D-glycero-beta-D-manno-Heptose 1-phosphate. D-glycero-beta-D-manno-Heptose 1,7-bisphosphate + H2O <=> D-glycero-beta-D-manno-Heptose 1-phosphate + Orthophosphate (R05647, EC 3.1.3.82). Catalysed by D-glycero-D-manno-heptose 1,7-bisphosphate phosphatase: DY252_10170.
(4) D-glycero-beta-D-manno-Heptose 1-phosphate => ADP-D-glycero-beta-D-manno-heptose. ATP + D-glycero-beta-D-manno-Heptose 1-phosphate <=> Diphosphate + ADP-D-glycero-beta-D-manno-heptose (R05644, EC 2.7.7.70). Catalysed by D-beta-D-heptose 7-phosphate kinase / D-beta-D-heptose 1-phosphate adenosyltransferase: rfaE1.
(5) ADP-D-glycero-beta-D-manno-heptose <=> ADP-L-glycero-beta-D-manno-heptose (R05176, EC 5.1.3.20). Catalysed by ADP-L-glycero-D-manno-heptose 6-epimerase: rfaD (DY252_05305).

dTDP-L-Rha biosynthesis, Glc-1P => dTDP-L-Rha (module M00793, complete in this genome):
(1) D-Glucose 1-phosphate => dTDP-glucose. dTTP + D-Glucose 1-phosphate <=> Diphosphate + dTDP-glucose (R02328, EC 2.7.7.24). Catalysed by glucose-1-phosphate thymidylyltransferase: rfbA (DY252_15535).
(2) dTDP-glucose => dTDP-4-oxo-6-deoxy-D-glucose. dTDP-glucose <=> dTDP-4-oxo-6-deoxy-D-glucose + H2O (R06513, EC 4.2.1.46). Catalysed by dTDP-glucose 4,6-dehydratase: rfbB (DY252_15545).
(3) dTDP-4-oxo-6-deoxy-D-glucose <=> dTDP-4-dehydro-beta-L-rhamnose (R06514, EC 5.1.3.13). Catalysed by dTDP-4-dehydrorhamnose 3,5-epimerase: rfbC (DY252_00080), DY252_10835, rfbC (DY252_15530).
(4) dTDP-4-dehydro-beta-L-rhamnose => dTDP-L-rhamnose. dTDP-L-rhamnose + NADP+ <=> dTDP-4-dehydro-beta-L-rhamnose + NADPH + H+ (R02777, EC 1.1.1.133). Catalysed by dTDP-4-dehydrorhamnose reductase: DY252_04935, rfbD (DY252_15540).

CMP-KDO biosynthesis, ribulose-5P => CMP-KDO (module M00063, partly present):
(1) D-Ribulose 5-phosphate <=> D-Arabinose 5-phosphate. D-Arabinose 5-phosphate <=> D-Ribulose 5-phosphate (R01530, EC 5.3.1.13). Catalysed by arabinose-5-phosphate isomerase: DY252_01880.
(2) D-Arabinose 5-phosphate => 3-Deoxy-D-manno-octulosonate 8-phosphate. 3-Deoxy-D-manno-octulosonate 8-phosphate + Orthophosphate <=> Phosphoenolpyruvate + D-Arabinose 5-phosphate + H2O (R03254, EC 2.5.1.55). Catalysed by 2-dehydro-3-deoxyphosphooctonate aldolase (KDO 8-P synthase): DY252_13210.
(3) 3-Deoxy-D-manno-octulosonate 8-phosphate => 3-Deoxy-D-manno-octulosonate. Reaction R03350.
(4) 3-Deoxy-D-manno-octulosonate => CMP-3-deoxy-D-manno-octulosonate. CTP + 3-Deoxy-D-manno-octulosonate <=> Diphosphate + CMP-3-deoxy-D-manno-octulosonate (R03351, EC 2.7.7.38). Catalysed by 3-deoxy-manno-octulosonate cytidylyltransferase (CMP-KDO synthetase): DY252_02980.

UDP-L-FucNAc biosynthesis, UDP-GlcNAc => UDP-L-FucNAc (module M00923, partly present):
(1) UDP-N-acetyl-alpha-D-glucosamine => UDP-2-acetamido-2,6-dideoxy-beta-L-arabino-hexos-4-ulose. UDP-N-acetyl-alpha-D-glucosamine <=> UDP-2-acetamido-2,6-dideoxy-beta-L-arabino-hexos-4-ulose + H2O (R09697, EC 4.2.1.115). Catalysed by UDP-N-acetylglucosamine 4,6-dehydratase: DY252_04930.
(2) UDP-2-acetamido-2,6-dideoxy-beta-L-arabino-hexos-4-ulose => UDP-2-acetamido-2,6-dideoxy-beta-L-lyxo-4-hexulose. Reaction R12553.
(3) UDP-2-acetamido-2,6-dideoxy-beta-L-lyxo-4-hexulose => UDP-2-acetamido-2,6-dideoxy-beta-L-talose. Reaction R12552.
(4) UDP-2-acetamido-2,6-dideoxy-beta-L-talose <=> UDP-N-acetyl-beta-L-fucosamine (R10676, EC 5.1.3.28). Catalysed by UDP-N-acetyl-L-fucosamine synthase: DY252_04925.

GDP-DDmanHep biosynthesis, sedoheptulose-7P => GDP-DDmanHep (module M01028, partly present):
(1) Sedoheptulose 7-phosphate <=> D-glycero-alpha-D-manno-Heptose 7-phosphate (R09769, EC 5.3.1.28). Catalysed by D-sedoheptulose 7-phosphate isomerase: DY252_00890.
(2) D-glycero-alpha-D-manno-Heptose 7-phosphate => D-glycero-alpha-D-manno-Heptose 1,7-bisphosphate. Reaction R09770.
(3) D-glycero-alpha-D-manno-Heptose 1,7-bisphosphate => D-glycero-alpha-D-manno-Heptose 1-phosphate. D-glycero-alpha-D-manno-Heptose 1,7-bisphosphate + H2O <=> D-glycero-alpha-D-manno-Heptose 1-phosphate + Orthophosphate (R09771, EC 3.1.3.83). Catalysed by D-glycero-D-manno-heptose 1,7-bisphosphate phosphatase: DY252_10170.
(4) D-glycero-alpha-D-manno-Heptose 1-phosphate => GDP-D-glycero-alpha-D-manno-heptose. Reaction R09772.

CDP-Abe biosynthesis, Glc-1P => CDP-Abe (module M01030, partly present):
(1) D-Glucose 1-phosphate <=> CDP-glucose. CTP + D-Glucose 1-phosphate <=> Diphosphate + CDP-glucose (R00956, EC 2.7.7.33). Catalysed by glucose-1-phosphate cytidylyltransferase: rfbF (DY252_10825).
(2) CDP-glucose => CDP-4-dehydro-6-deoxy-D-glucose. CDP-glucose <=> CDP-4-dehydro-6-deoxy-D-glucose + H2O (R02426, EC 4.2.1.45). Catalysed by CDP-glucose 4,6-dehydratase: rfbG (DY252_10830).
(3) CDP-4-dehydro-6-deoxy-D-glucose => CDP-4-dehydro-3,6-dideoxy-D-glucose. Reaction R03391 or R03392.
(4) CDP-4-dehydro-3,6-dideoxy-D-glucose => CDP-abequose. Reaction R08711.

UDP-GalNAcA biosynthesis, UDP-GlcNAc => UDP-GalNAcA (module M01036, partly present):
(1) UDP-N-acetyl-alpha-D-glucosamine => UDP-N-acetyl-2-amino-2-deoxy-D-glucuronate. UDP-N-acetyl-alpha-D-glucosamine + 2 NAD+ + H2O <=> UDP-N-acetyl-2-amino-2-deoxy-D-glucuronate + 2 NADH + 2 H+ (R00421, EC 1.1.1.136). Catalysed by UDP-N-acetyl-D-glucosamine/UDP-N-acetyl-D-galactosamine dehydrogenase: DY252_16965.
(2) UDP-N-acetyl-2-amino-2-deoxy-D-glucuronate <=> UDP-N-acetyl-D-galactosaminuronic acid. Reaction R08706.
(3) From the substrate of step 1: UDP-N-acetyl-alpha-D-glucosamine => UDP-N-acetyl-D-galactosamine. Reaction R00418.
(4) UDP-N-acetyl-D-galactosamine => UDP-N-acetyl-D-galactosaminuronic acid. UDP-N-acetyl-D-galactosamine + 2 NAD+ + H2O <=> UDP-N-acetyl-D-galactosaminuronic acid + 2 NADH + 2 H+ (R06894, EC 1.1.1.-). Catalysed by UDP-N-acetyl-D-glucosamine/UDP-N-acetyl-D-galactosamine dehydrogenase: DY252_16965.

UDP-QuiNAc biosynthesis, UDP-GlcNAc => UDP-QuiNAc (module M01009, partly present):
(1) UDP-N-acetyl-alpha-D-glucosamine => UDP-2-acetamido-4-dehydro-2,6-dideoxyglucose. Reaction R10266.
(2) UDP-2-acetamido-4-dehydro-2,6-dideoxyglucose => UDP-2-acetamido-2,6-dideoxy-alpha-D-glucose. UDP-2-acetamido-4-dehydro-2,6-dideoxyglucose + NADPH + H+ <=> UDP-2-acetamido-2,6-dideoxy-alpha-D-glucose + NADP+ (R12556, EC 1.1.1.426). Catalysed by UDP-N-acetyl-alpha-D-quinovosamine dehydrogenase: DY252_16475. Alternatively: UDP-2-acetamido-4-dehydro-2,6-dideoxyglucose + NADH + H+ <=> UDP-2-acetamido-2,6-dideoxy-alpha-D-glucose + NAD+ (R12760, EC 1.1.1.426). Catalysed by UDP-N-acetyl-alpha-D-quinovosamine dehydrogenase: DY252_16475.

Further reactions:
- UDP-glucose => UDP-glucuronate. UDP-glucose + H2O + 2 NAD+ <=> UDP-glucuronate + 2 NADH + 2 H+ (R00286, EC 1.1.1.22). Catalysed by UDPglucose 6-dehydrogenase: DY252_14990.
- UDP-N-acetyl-alpha-D-glucosamine <=> UDP-N-acetyl-D-mannosamine (R00420, EC 5.1.3.14). Catalysed by UDP-N-acetylglucosamine 2-epimerase (non-hydrolysing): DY252_06345.
- D-Glucose 1-phosphate <=> UDP-glucose. UTP + D-Glucose 1-phosphate <=> Diphosphate + UDP-glucose (R00289, EC 2.7.7.9). Catalysed by UTP--glucose-1-phosphate uridylyltransferase: galU (DY252_14995).
- N-Acetyl-alpha-D-glucosamine 1-phosphate => UDP-N-acetyl-alpha-D-glucosamine. UTP + N-Acetyl-alpha-D-glucosamine 1-phosphate <=> Diphosphate + UDP-N-acetyl-alpha-D-glucosamine (R00416, EC 2.7.7.23). Catalysed by bifunctional UDP-N-acetylglucosamine pyrophosphorylase / glucosamine-1-phosphate N-acetyltransferase: glmU (DY252_15560).

Modules complete in this genome:
- ADP-LDmanHep biosynthesis, sedoheptulose-7P => ADP-LDmanHep (M00064)
- dTDP-L-Rha biosynthesis, Glc-1P => dTDP-L-Rha (M00793)
